L-histidine degradation into L-glutamate in Kribbella italica

Class: Amino-acid degradation. Proteins placed by automatic annotation (unreviewed entries).

Sub-pathway: N-formimidoyl-L-glutamate from L-histidine
Step 1 of 3: histidine ammonia-lyase (EC 4.3.1.3). Genes: HDA39_005642 (A0A7W9MXA8)
  L-histidine = trans-urocanate + NH4(+) [RHEA:21232]
Step 2 of 3: urocanate hydratase (EC 4.2.1.49). Genes: hutU (HDA39_005641, A0A7W9MX15)
  4-imidazolone-5-propanoate = trans-urocanate + H2O [RHEA:13101]
Step 3 of 3: imidazolonepropionase (EC 3.5.2.7). Genes: hutI (HDA39_005634, A0A7W9JBX1)
  4-imidazolone-5-propanoate + H2O = N-formimidoyl-L-glutamate [RHEA:23660]
